A KEGG organism pathway
Organism: Meiothermus ruber DSM 1279 (Prokaryotes > Bacteria > Deinococcota > Meiothermus)
Derived from the reference map by orthology, which does not show that the pathway is active here.

Reaction sequence 1 (genes listed for only part of it)
Step 1: L-Aspartate => 4-Phospho-L-aspartate. ATP + L-Aspartate <=> ADP + 4-Phospho-L-aspartate (R00480, EC 2.7.2.4). Catalysed by aspartate kinase: Mrub_0976.
Step 2: 4-Phospho-L-aspartate => L-Aspartate 4-semialdehyde. L-Aspartate 4-semialdehyde + Orthophosphate + NADP+ <=> 4-Phospho-L-aspartate + NADPH + H+ (R02291, EC 1.2.1.11). Catalysed by aspartate-semialdehyde dehydrogenase: Mrub_1641.
Step 3: L-Aspartate 4-semialdehyde <=> L-Homoserine. L-Homoserine + NAD+ <=> L-Aspartate 4-semialdehyde + NADH + H+ (R01773, EC 1.1.1.3). Catalysed by homoserine dehydrogenase: Mrub_2400. Alternatively: L-Homoserine + NADP+ <=> L-Aspartate 4-semialdehyde + NADPH + H+ (R01775, EC 1.1.1.3). Catalysed by homoserine dehydrogenase: Mrub_2400.
Step 4: L-Homoserine <=> O-Succinyl-L-homoserine. Succinyl-CoA + L-Homoserine <=> CoA + O-Succinyl-L-homoserine (R01777, EC 2.3.1.46). Catalysed by homoserine O-acetyltransferase/O-succinyltransferase: Mrub_1709.
Step 5: O-Succinyl-L-homoserine => L-Cystathionine. O-Succinyl-L-homoserine + L-Cysteine <=> L-Cystathionine + Succinate (R03260, EC 2.5.1.48). Catalysed by cystathionine gamma-synthase: Mrub_0072.
Step 6: From the product of step 3: L-Homoserine => O-Phospho-L-homoserine. ATP + L-Homoserine <=> ADP + O-Phospho-L-homoserine (R01771, EC 2.7.1.39). Catalysed by homoserine kinase: Mrub_2050.
Step 7: O-Phospho-L-homoserine => L-Cystathionine. Reaction R13363. No gene is listed for this step.
Step 8: L-Cystathionine => L-Homocysteine. L-Cystathionine + H2O <=> L-Homocysteine + Ammonia + Pyruvate (R01286, EC 4.4.1.13). Catalysed by cysteine-S-conjugate beta-lyase: Mrub_0412.
Step 9: L-Homocysteine => L-Methionine. 5-Methyltetrahydrofolate + L-Homocysteine <=> Tetrahydrofolate + L-Methionine (R00946, EC 2.1.1.13). Catalysed by 5-methyltetrahydrofolate--homocysteine methyltransferase: Mrub_1138. Alternatively: 5-Methyltetrahydropteroyltri-L-glutamate + L-Homocysteine <=> Tetrahydropteroyltri-L-glutamate + L-Methionine (R04405, EC 2.1.1.14). Catalysed by 5-methyltetrahydropteroyltriglutamate--homocysteine methyltransferase: Mrub_0967.

Reaction sequence 2
Step 1: L-Serine <=> O-Acetyl-L-serine. L-Serine + Acetyl-CoA <=> O-Acetyl-L-serine + CoA (R00586, EC 2.3.1.30). Catalysed by serine O-acetyltransferase: Mrub_0673.
Step 2: O-Acetyl-L-serine + Hydrogen sulfide => L-Cysteine. O-Acetyl-L-serine + Hydrogen sulfide <=> L-Cysteine + Acetate (R00897, EC 2.5.1.47). Catalysed by cysteine synthase: Mrub_1655.

Further reactions
- L-Methionine => S-Adenosyl-L-methionine. Orthophosphate + Diphosphate + S-Adenosyl-L-methionine <=> ATP + L-Methionine + H2O (R00177, EC 2.5.1.6). Catalysed by S-adenosylmethionine synthetase: Mrub_2642.
- S-Adenosyl-L-methionine => S-Adenosylmethioninamine. S-Adenosyl-L-methionine + H+ <=> S-Adenosylmethioninamine + CO2 (R00178, EC 4.1.1.50). Catalysed by S-adenosylmethionine decarboxylase: Mrub_1564, Mrub_2528.
- S-Adenosylmethioninamine => 5'-Methylthioadenosine. S-Adenosylmethioninamine + Putrescine <=> 5'-Methylthioadenosine + Spermidine (R01920, EC 2.5.1.16). Catalysed by spermidine synthase: Mrub_1565.
- 5'-Methylthioadenosine => S-Methyl-5-thio-D-ribose 1-phosphate. 5'-Methylthioadenosine + Orthophosphate <=> Adenine + S-Methyl-5-thio-D-ribose 1-phosphate (R01402, EC 2.4.2.28). Catalysed by purine-nucleoside/S-methyl-5'-thioadenosine phosphorylase / adenosine deaminase: Mrub_0947.
- S-Methyl-5-thio-D-ribose 1-phosphate <=> S-Methyl-5-thio-D-ribulose 1-phosphate (R04420, EC 5.3.1.23). Catalysed by methylthioribose-1-phosphate isomerase: Mrub_0999.
- S-Ribosyl-L-homocysteine => L-Homocysteine. S-Ribosyl-L-homocysteine <=> (S)-4,5-Dihydroxypentane-2,3-dione + L-Homocysteine (R01291, EC 4.4.1.21). Catalysed by S-ribosylhomocysteine lyase: Mrub_1059.
- Methanethiol => L-Methionine. O-Acetyl-L-homoserine + Methanethiol <=> L-Methionine + Acetate (R00651, EC 2.5.1.49). Catalysed by O-acetylhomoserine (thiol)-lyase: Mrub_1708, Mrub_0481.
- S-Methyl-5-thio-D-ribulose 1-phosphate <=> S-Methyl-1-thio-D-xylulose 5-phosphate (R12718, EC 5.3.3.23). Catalysed by S-methyl-5-thioribulose 1-phosphate isomerase: Mrub_0902.
- S-Methyl-1-thio-D-xylulose 5-phosphate => 1-Deoxy-D-xylulose 5-phosphate. S-Methyl-1-thio-D-xylulose 5-phosphate + Glutathione <=> 1-Deoxy-D-xylulose 5-phosphate + S-(Methylsulfanyl)glutathione (R12946, EC 2.8.4.6). Catalysed by S-methyl-1-thioxylulose 5-phosphate methylthiotransferase: Mrub_0901.
- L-Homoserine => O-Acetyl-L-homoserine. Acetyl-CoA + L-Homoserine <=> CoA + O-Acetyl-L-homoserine (R01776, EC 2.3.1.31). Catalysed by homoserine O-acetyltransferase/O-succinyltransferase: Mrub_1709.
- O-Acetyl-L-homoserine => L-Homocysteine. O-Acetyl-L-homoserine + Hydrogen sulfide <=> L-Homocysteine + Acetate (R01287, EC 2.5.1.49). Catalysed by O-acetylhomoserine (thiol)-lyase: Mrub_1708, Mrub_0481.
- O-Acetyl-L-homoserine => L-Homocysteine. O-Acetyl-L-homoserine + Thiosulfate + Thioredoxin + H+ <=> L-Homocysteine + Sulfite + Thioredoxin disulfide + Acetate (R02026). Catalysed by cystathionine gamma-synthase: Mrub_0072; O-acetylhomoserine (thiol)-lyase: Mrub_1708, Mrub_0481.
- O-Acetyl-L-homoserine => L-Cystathionine. O-Acetyl-L-homoserine + L-Cysteine <=> L-Cystathionine + Acetate (R03217, EC 2.5.1.48). Catalysed by cystathionine gamma-synthase: Mrub_0072.
- O-Succinyl-L-homoserine => 2-Oxobutanoate. O-Succinyl-L-homoserine + H2O <=> 2-Oxobutanoate + Succinate + Ammonia (R00999, EC 2.5.1.48). Catalysed by cystathionine gamma-synthase: Mrub_0072.
- 2-Oxobutanoate <=> (S)-2-Aminobutanoate. (S)-2-Aminobutanoate + 2-Oxoglutarate <=> 2-Oxobutanoate + L-Glutamate (R10991, EC 2.6.1.42). Catalysed by branched-chain amino acid aminotransferase: Mrub_2994.
- O-Succinyl-L-homoserine => L-Homocysteine. O-Succinyl-L-homoserine + Hydrogen sulfide <=> L-Homocysteine + Succinate (R01288, EC 2.5.1.48). Catalysed by cystathionine gamma-synthase: Mrub_0072.
- L-Cysteine <=> Pyruvate. L-Cysteine + H2O <=> Hydrogen sulfide + Pyruvate + Ammonia (R00782, EC 4.4.1.13). Catalysed by cysteine-S-conjugate beta-lyase: Mrub_0412.
- 3-Sulfino-L-alanine => 3-Sulfinylpyruvate. 3-Sulfino-L-alanine + 2-Oxoglutarate <=> 3-Sulfinylpyruvate + L-Glutamate (R02619, EC 2.6.1.1). Catalysed by aspartate aminotransferase: Mrub_2408.
- Mercaptopyruvate => Pyruvate. Mercaptopyruvate + Thioredoxin <=> Hydrogen sulfide + Pyruvate + Thioredoxin disulfide (R03105, EC 2.8.1.2). Catalysed by thiosulfate/3-mercaptopyruvate sulfurtransferase: Mrub_0920, Mrub_0177, Mrub_3005.
- L-Cysteine <=> Mercaptopyruvate. L-Cysteine + 2-Oxoglutarate <=> Mercaptopyruvate + Glutamate (R00896, EC 2.6.1.1). Catalysed by aspartate aminotransferase: Mrub_2408.
- L-Cysteate <=> 3-Sulfopyruvate. L-Cysteate + 2-Oxoglutarate <=> 3-Sulfopyruvate + L-Glutamate (R02433, EC 2.6.1.1). Catalysed by aspartate aminotransferase: Mrub_2408.
- L-Cystine => Thiocysteine. L-Cystine + H2O <=> Pyruvate + Ammonia + Thiocysteine (R02408, EC 4.4.1.13). Catalysed by cysteine-S-conjugate beta-lyase: Mrub_0412.
- 3-Phosphonooxypyruvate <=> 3-Phospho-D-glycerate. 3-Phospho-D-glycerate + NAD+ <=> 3-Phosphonooxypyruvate + NADH + H+ (R01513, EC 1.1.1.95). Catalysed by D-3-phosphoglycerate dehydrogenase / 2-oxoglutarate reductase: Mrub_0173.
- O-Phospho-L-serine => L-Cysteine. O-Phospho-L-serine + Hydrogen sulfide <=> L-Cysteine + Orthophosphate (R07274, EC 2.5.1.47). Catalysed by cysteine synthase: Mrub_1655.
- 1-Aminocyclopropane-1-carboxylate => 2-Oxobutanoate. 1-Aminocyclopropane-1-carboxylate + H2O <=> 2-Oxobutanoate + Ammonia (R00997, EC 3.5.99.7). Catalysed by 1-aminocyclopropane-1-carboxylate deaminase: Mrub_0941.
- (S)-3-Sulfolactate <=> 3-Sulfopyruvate. (S)-3-Sulfolactate + NAD+ <=> 3-Sulfopyruvate + NADH + H+ (R05693, EC 1.1.1.310). Catalysed by (S)-sulfolactate dehydrogenase: Mrub_2461.
- (2R)-3-Sulfolactate <=> 3-Sulfopyruvate. (2R)-3-Sulfolactate + NAD+ <=> 3-Sulfopyruvate + NADH + H+ (R07136, EC 1.1.1.37). Catalysed by malate dehydrogenase: Mrub_0978.
- (2R)-3-Sulfolactate <=> 3-Sulfopyruvate. (2R)-3-Sulfolactate + NADP+ <=> 3-Sulfopyruvate + NADPH + H+ (R07137, EC 1.1.1.338). Catalysed by (2R)-3-sulfolactate dehydrogenase (NADP+): Mrub_2460.
- (2R)-3-Sulfolactate => HSO3- + Pyruvate. (2R)-3-Sulfolactate <=> Pyruvate + HSO3- (R07633, EC 4.4.1.24). Catalysed by (2R)-sulfolactate sulfo-lyase subunit alpha: Mrub_2463; (2R)-sulfolactate sulfo-lyase subunit beta: Mrub_2462.

Compounds on the reference map, across all species
S-Adenosyl-L-methionine; S-Adenosyl-L-homocysteine; Pyruvate; L-Alanine; L-Aspartate; Glutathione; Sulfate; L-Serine; L-Methionine; Sulfite; L-Cysteine; 2-Oxobutanoate; L-Homocysteine; 5'-Methylthioadenosine; 3-Phospho-D-glycerate; L-Homoserine; Hydrogen sulfide; Methanethiol; L-Aspartate 4-semialdehyde; L-Cystine; L-Cysteate; 3-Sulfino-L-alanine; D-Cysteine; Mercaptopyruvate; O-Acetyl-L-serine; O-Phospho-L-serine; O-Acetyl-L-homoserine; O-Succinyl-L-homoserine; S-Adenosylmethioninamine; 4-Methylthio-2-oxobutanoic acid; 1-Aminocyclopropane-1-carboxylate; L-Homocystine; Thiocysteine; Dehydroalanine; L-Cystathionine; (S)-2-Aminobutanoate; L-Methionine S-oxide; 4-Phospho-L-aspartate; 5-Methylthio-D-ribose; N-Formylmethionine; 3-Phosphonooxypyruvate; S-Inosyl-L-homocysteine; S-Ribosyl-L-homocysteine; S-Methyl-5-thio-D-ribose 1-phosphate; S-Methyl-5-thio-D-ribulose 1-phosphate; Nicotianamine; Aminoacyl-L-methionine; S-Glutathionyl-L-cysteine; 3-Sulfinylpyruvate; 3-Sulfopyruvate; 3-Mercaptolactate; S-Sulfo-L-cysteine; Ethylene; 3-(Methylthio)propanoate; Sulfur dioxide; 1-Deoxy-D-xylulose 5-phosphate; HSO3-; (S)-3-Sulfolactate; (2R)-3-Sulfolactate; 1,2-Dihydroxy-5-(methylthio)pent-1-en-3-one; 2,3-Diketo-5-methylthiopentyl-1-phosphate; 2-Hydroxy-3-keto-5-methylthiopentenyl-1-phosphate; N-Acyl-L-homoserine lactone; 5'-S-Methyl-5'-thioinosine; gamma-L-Glutamyl-L-2-aminobutyrate; Ophthalmate; S-Methyl-1-thio-D-xylulose 5-phosphate

The pathway described above: Cysteine and methionine metabolism - Meiothermus ruber DSM 1279
KEGG pathway mrb00270
Class: Metabolism > Amino acid metabolism

Cysteine and methionine are sulfur-containing amino acids. Cysteine is synthesized from serine through different pathways in different organism groups. In bacteria and plants, cysteine is converted from serine (via acetylserine) by transfer of hydrogen sulfide. In animals, methionine-derived homocysteine is used as sulfur source and its condensation product with serine (cystathionine) is converted to cysteine. Cysteine is metabolized to pyruvate in multiple routes. Methionine is an essential amino acid, which animals cannot synthesize. In bacteria and plants, methionine is synthesized from aspartate. S-Adenosylmethionine (SAM), synthesized from methionine and ATP, is a methyl group donor in many important transfer reactions including DNA methylation for regulation of gene expression. SAM may also be used to regenerate methionine in the methionine salvage pathway.

Modules complete in this genome
- Cysteine biosynthesis, serine => cysteine (M00021)
- Methionine biosynthesis, aspartate => homoserine => methionine (M00017)

Related pathways
- Glycolysis / Gluconeogenesis; Alanine, aspartate and glutamate metabolism; Glycine, serine and threonine metabolism; Valine, leucine and isoleucine biosynthesis; Taurine and hypotaurine metabolism; Glutathione metabolism; Pyruvate metabolism; Propanoate metabolism; Pantothenate and CoA biosynthesis; Terpenoid backbone biosynthesis; Sulfur metabolism
